Organism: Devosia geojensis. Proteins placed by automatic annotation (unreviewed entries).

Sub-pathway: 2,5-dioxopentanoate from D-glucarate
Step 2 of 2: 5-dehydro-4-deoxyglucarate dehydratase (EC 4.2.1.41). Genes: VE25_21505 (A0A0F5FD74), VE25_11255 (A0A0F5FT41)
  5-dehydro-4-deoxy-D-glucarate + H(+) = 2,5-dioxopentanoate + CO2 + H2O [RHEA:24608]

Pathway: D-glucarate degradation (carbohydrate acid metabolism) in Devosia geojensis.
